# Photosynthesis > photophosphorylation > chlororespiration > NADH dehydrogenase-like (NDH) complex > assembly and maintenance

Organism: Chenopodium quinoa
Source: MapMan bin assignment (PLAZA 5.0)

Photosynthesis > photophosphorylation > chlororespiration > NADH dehydrogenase-like (NDH) complex > assembly and maintenance > ndhA-specific mRNA splicing factor (3):
AUR62006935, LOC110701350, LOC110736681

Photosynthesis > photophosphorylation > chlororespiration > NADH dehydrogenase-like (NDH) complex > assembly and maintenance > assembly factor (CRR9) (2):
- AUR62012486
- AUR62014709

Photosynthesis > photophosphorylation > chlororespiration > NADH dehydrogenase-like (NDH) complex > assembly and maintenance > assembly factor (PQL3) (2):
AUR62037508, AUR62004744

Photosynthesis > photophosphorylation > chlororespiration > NADH dehydrogenase-like (NDH) complex > assembly and maintenance > Cpn60 chaperonin heterodimer (10):
AUR62022174, LOC110687897, LOC110699166, LOC110702678, LOC110711800, LOC110715011, LOC110726810, LOC110727170, LOC110729844, LOC110730940

Photosynthesis > photophosphorylation > chlororespiration > NADH dehydrogenase-like (NDH) complex > assembly and maintenance > assembly factor (CRR1) (2):
- AUR62016030
- LOC110729710 (dihydrodipicolinate reductase-like protein CRR1, chloroplastic)

Photosynthesis > photophosphorylation > chlororespiration > NADH dehydrogenase-like (NDH) complex > assembly and maintenance > assembly factor (CRR3) (2):
- AUR62026755
- LOC110725821 (probable NAD(P)H dehydrogenase subunit CRR3, chloroplastic)

Photosynthesis > photophosphorylation > chlororespiration > NADH dehydrogenase-like (NDH) complex > assembly and maintenance > assembly factor (CRR6) (2):
- LOC110711373 (protein CHLORORESPIRATORY REDUCTION 6, chloroplastic-like)
- AUR62011242

Photosynthesis > photophosphorylation > chlororespiration > NADH dehydrogenase-like (NDH) complex > assembly and maintenance > assembly factor (CRR7) (2):
LOC110730674, AUR62018189

Photosynthesis > photophosphorylation > chlororespiration > NADH dehydrogenase-like (NDH) complex > assembly and maintenance > assembly factor (NDF5) (2):
AUR62032061 AUR62032686

Photosynthesis > photophosphorylation > chlororespiration > NADH dehydrogenase-like (NDH) complex > assembly and maintenance > assembly factor (CRR41) (2):
AUR62015645 LOC110721038

Identifier: 1.1.8.1.6
Parent bin: Photosynthesis > photophosphorylation > chlororespiration > NADH dehydrogenase-like (NDH) complex
Child terms with annotated genes: Photosynthesis > photophosphorylation > chlororespiration > NADH dehydrogenase-like (NDH) complex > assembly and maintenance > ndhA-specific mRNA splicing factor (3); Photosynthesis > photophosphorylation > chlororespiration > NADH dehydrogenase-like (NDH) complex > assembly and maintenance > assembly factor (CRR9) (2); Photosynthesis > photophosphorylation > chlororespiration > NADH dehydrogenase-like (NDH) complex > assembly and maintenance > assembly factor (PQL3) (2); Photosynthesis > photophosphorylation > chlororespiration > NADH dehydrogenase-like (NDH) complex > assembly and maintenance > Cpn60 chaperonin heterodimer (10); Photosynthesis > photophosphorylation > chlororespiration > NADH dehydrogenase-like (NDH) complex > assembly and maintenance > assembly factor (CRR1) (2); Photosynthesis > photophosphorylation > chlororespiration > NADH dehydrogenase-like (NDH) complex > assembly and maintenance > assembly factor (CRR3) (2); Photosynthesis > photophosphorylation > chlororespiration > NADH dehydrogenase-like (NDH) complex > assembly and maintenance > assembly factor (CRR6) (2); Photosynthesis > photophosphorylation > chlororespiration > NADH dehydrogenase-like (NDH) complex > assembly and maintenance > assembly factor (CRR7) (2); Photosynthesis > photophosphorylation > chlororespiration > NADH dehydrogenase-like (NDH) complex > assembly and maintenance > assembly factor (NDF5) (2); Photosynthesis > photophosphorylation > chlororespiration > NADH dehydrogenase-like (NDH) complex > assembly and maintenance > assembly factor (CRR41) (2)
